Pathway: Peptidoglycan biosynthesis - Komagataeibacter diospyri MI2
KEGG pathway kdo00550
Organism: Komagataeibacter diospyri MI2
Projected from a reference pathway through KEGG orthologs, so not all of it need apply to this organism.
Only part of this genome's gene assignments is listed here.
Class: Metabolism > Glycan biosynthesis and metabolism

Peptidoglycan is a macromolecule made of long aminosugar strands cross-linked by short peptides. It forms the cell wall in bacteria surrounding the cytoplasmic membrane. The glycan strands are typically comprised of repeating N-acetylglucosamine (GlcNAc) and N-acetylmuramic acid (MurNAc) disaccharides. Each MurNAc is linked to a peptide of three to five amino acid residues. Disaccharide subunits are first assembled on the cytoplasmic side of the bacterial membrane on a polyisoprenoid anchor (lipid I and II). Polymerization of disaccharide subunits by transglycosylases and cross-linking of glycan strands by transpeptidases occur on the other side of the membrane. Bacterial cell wall biosynthesis inhibitors form a major class of antibiotics.

## Reactions
* UDP-N-acetyl-alpha-D-glucosamine => UDP-N-acetyl-3-(1-carboxyvinyl)-D-glucosamine. Phosphoenolpyruvate + UDP-N-acetyl-alpha-D-glucosamine <=> UDP-N-acetyl-3-(1-carboxyvinyl)-D-glucosamine + Orthophosphate (R00660, EC 2.5.1.7). Catalysed by UDP-N-acetylglucosamine 1-carboxyvinyltransferase: murA (ACE2AA_09330).
